Base excision repair - Conexivisphaera calida
KEGG pathway ccai03410
Organism: Conexivisphaera calida (Prokaryotes > Archaea > Nitrososphaerota > Conexivisphaera)
The steps and any description are KEGG's general ones. This genome's genes are matched to them by orthology.
Class: Genetic Information Processing > Replication and repair

Base excision repair (BER) is the predominant DNA damage repair pathway for the processing of small base lesions, derived from oxidation and alkylation damages. BER is normally defined as DNA repair initiated by lesion-specific DNA glycosylases and completed by either of the two sub-pathways: short-patch BER where only one nucleotide is replaced and long-patch BER where 2-13 nucleotides are replaced. Each sub-pathway of BER relies on the formation of protein complexes that assemble at the site of the DNA lesion and facilitate repair in a coordinated fashion. This process of complex formation appears to provide an increase in specificity and efficiency to the BER pathway, thereby facilitating the maintenance of genome integrity by preventing the accumulation of highly toxic repair intermediates.

Genes
  NAS2_0420: Endonuclease III [K10773; EC 3.2.2.-, 4.2.99.18]
  NAS2_1617: DNA polymerase sliding clamp protein PCNA [K04802]
  NAS2_0259: Flap structure-specific endonuclease [K04799; EC 3.1.-.-]
  NAS2_0540: ATP-dependent DNA ligase [K10747; EC 6.5.1.1, 6.5.1.6, 6.5.1.7]
  NAS2_1221: 282aa long conserved hypothetical protein [K01247; EC 3.2.2.21]
  NAS2_0580: Uracil-DNA glycosylase, family 4 [K21929; EC 3.2.2.27]
  NAS2_0909: Exodeoxyribonuclease III [K01142; EC 3.1.11.2]
  NAS2_0731: Endonuclease IV [K01151; EC 3.1.21.2]
  NAS2_1115: Single-stranded-DNA-specific exonuclease RecJ [K07462; EC 3.1.-.-]
